LPS lipid A biosynthesis in Sinomicrobium oceani

Class: Bacterial outer membrane biogenesis. Proteins placed by automatic annotation (unreviewed entries).

Member: UDP-3-O-(3-hydroxymyristoyl)glucosamine N-acyltransferase (EC 2.3.1.191). Genes: lpxD (SAMN02927921_02737, A0A1K1QNW1)
  a UDP-3-O-[(3R)-3-hydroxyacyl]-alpha-D-glucosamine + a (3R)-hydroxyacyl-[ACP] = a UDP-2-N,3-O-bis[(3R)-3-hydroxyacyl]-alpha-D-glucosamine + holo-[ACP] + H(+) [RHEA:53836]
